Protein modification > glycosylation > N-linked glycosylation > oligosaccharyl transferase (OST) complex > component OST1
Vaccinium macrocarpon, MapMan bin assignment (PLAZA 5.0)

Identifier: 18.1.1.5.1
Parent bin: Protein modification > glycosylation > N-linked glycosylation > oligosaccharyl transferase (OST) complex

Genes assigned to this bin (2):
- vmacro07065
- vmacro21779
